Organism: Triticum dicoccoides
Source: MapMan bin assignment (PLAZA 5.0)

Genes assigned to this bin (16):
LOC119323673, LOC119269850, LOC119287444, LOC119302280, TRIDC4BG008160, LOC119364016, LOC119313617, LOC119275910, LOC119311106, LOC119312805, TRIDC4AG041070, LOC119330844, LOC119268053, LOC119277859, LOC119349224, LOC119338174

MapMan bin: Protein modification > phosphorylation > TKL protein kinase superfamily > RLCK-VIII receptor-like protein kinase families > receptor-like protein kinase (RLCK-VIII)
Identifier: 18.4.1.38.1
Parent bin: Protein modification > phosphorylation > TKL protein kinase superfamily > RLCK-VIII receptor-like protein kinase families
